Organism: Bordetella flabilis. Proteins placed by automatic annotation (unreviewed entries).

Sub-pathway: menaquinol from 1,4-dihydroxy-2-naphthoate
Step 2 of 2: demethylmenaquinone methyltransferase (EC 2.1.1.163); 2-methoxy-6-polyprenyl-1,4-benzoquinol methylase (EC 2.1.1.201). Genes: ubiE (BAU07_23630, A0A193GIP5)
  a 2-demethylmenaquinol + S-adenosyl-L-methionine = a menaquinol + S-adenosyl-L-homocysteine + H(+) [RHEA:42640]
  a 2-methoxy-6-(all-trans-polyprenyl)benzene-1,4-diol + S-adenosyl-L-methionine = a 5-methoxy-2-methyl-3-(all-trans-polyprenyl)benzene-1,4-diol + S-adenosyl-L-homocysteine + H(+) [RHEA:28286]

Pathway: menaquinone biosynthesis (quinol/quinone metabolism) in Bordetella flabilis.
